GMP biosynthesis in Velazquezella soli

Class: Purine metabolism. Proteins placed by automatic annotation (unreviewed entries).

Sub-pathway: GMP from XMP (L-Gln route)
Step 1 of 1: GMP synthase (glutamine-hydrolyzing) (EC 6.3.5.2). Genes: guaA (F4695_001334, A0A7X0JJJ6)
  XMP + L-glutamine + ATP + H2O = GMP + L-glutamate + AMP + diphosphate + 2 H(+) [RHEA:11680]
